Organism: Cohnella herbarum. Proteins placed by automatic annotation (unreviewed entries).

Sub-pathway: heme O from protoheme
Step 1 of 1: heme o synthase (EC 2.5.1.141). Genes: cyoE (HH215_13900, A0A7Z2VJ34), ctaB (HH215_07590, A0A7Z2ZKK0)
  heme b + (2E,6E)-farnesyl diphosphate + H2O = Fe(II)-heme o + diphosphate [RHEA:28070]

Pathway: heme O biosynthesis (porphyrin-containing compound metabolism) in Cohnella herbarum.
